MapMan bin: Lipid metabolism > fatty acid biosynthesis > mitochondrial fatty acid synthase (mtFAS) system > phosphopantetheinyl transferase (mtPPT)
Species: Capsicum annuum
Database: MapMan bin assignment (PLAZA 5.0)
Identifier: 5.1.5.2
Parent bin: Lipid metabolism > fatty acid biosynthesis > mitochondrial fatty acid synthase (mtFAS) system

Genes assigned to this bin (1):
- CAN.G397.66
